A KEGG organism pathway
Organism: Vespula pensylvanica (western yellowjacket) (Eukaryotes > Animals > Insects > Hymenoptera)
Projected from a reference pathway through KEGG orthologs, so not all of it need apply to this organism.

## Interactions and regulation (reference wiring, genes placed by orthology)
122629540 [CALM]/122630335 [CALM]/122635150 [CALM] binds ninaC/122629605 [MYO3].
ninaC/122629605 [MYO3] binds Arp1.
Arr2 binds ninaC/122629605 [MYO3].
Galphaq/Gbeta76C/Ggamma30A activates Plc21C/122632621 [PLCB]/122636291 [PLCB].
Plc21C/122632621 [PLCB]/122636291 [PLCB] activates Diacylglycerol and D-myo-Inositol 1,4,5-trisphosphate.
Diacylglycerol activates Pkc53E.
Pkc53E activates Trpgamma/trp by phosphorylation.
D-myo-Inositol 1,4,5-trisphosphate activates Itpr.
CaMKII inhibits Arr2 by phosphorylation.
Arachidonate activates Trpgamma/trp.
Calcium cation activates Pkc53E.
Calcium cation binds 122629540 [CALM]/122630335 [CALM]/122635150 [CALM].
Arr2 changes state to Arr2.
Calcium cation acts indirectly on Trpgamma/trp.

## Genes
Arp1 (122627602): actin-5C [K05692]
trpl (122628565): transient-receptor-potential-like protein [K13803]
Trpgamma (122629259): transient receptor potential-gamma protein isoform X1 [K04967]
122629540: calmodulin-like protein 4 [K02183]
122629605: myosin-IIIb-like isoform X1 [K08834; EC 2.7.11.1]
122629763: diacylglycerol lipase-beta-like isoform X1 [K13806; EC 3.1.1.116]
ninaC (122630254): neither inactivation nor afterpotential protein C isoform X1 [K08834; EC 2.7.11.1]
122630335: calmodulin-beta-like isoform X1 [K02183]
Gbeta76C (122630824): guanine nucleotide-binding protein subunit beta-2 [K07972]
CaMKII (122631302): calcium/calmodulin-dependent protein kinase type II alpha chain isoform X1 [K04515; EC 2.7.11.17]
Arr2 (122631861): arrestin homolog [K13805]
122632621: 1-phosphatidylinositol 4,5-bisphosphate phosphodiesterase-like [K05858; EC 3.1.4.11]
Itpr (122632650): inositol 1,4,5-trisphosphate receptor isoform X1 [K04958]
Gprk1 (122632866): G protein-coupled receptor kinase 1 isoform X1 [K00910; EC 2.7.11.15]
Galphaq (122633081): guanine nucleotide-binding protein G(q) subunit alpha isoform X1 [K04634]
Ggamma30A (122634236): guanine nucleotide-binding protein subunit gamma-e [K04547]
inaE (122634584): diacylglycerol lipase-alpha [K13806; EC 3.1.1.116]
Plc21C (122634678): 1-phosphatidylinositol 4,5-bisphosphate phosphodiesterase classes I and II isoform X1 [K05858; EC 3.1.4.11]
122635150: calmodulin [K02183]
trp (122635383): transient receptor potential protein isoform X1 [K04967]
122636291: 1-phosphatidylinositol 4,5-bisphosphate phosphodiesterase-like isoform X1 [K05858; EC 3.1.4.11]
Pkc53E (122637114): protein kinase C, brain isozyme isoform X1 [K02677; EC 2.7.11.13]

This pathway is Phototransduction - fly - Vespula pensylvanica (western yellowjacket).
KEGG pathway vps04745
Class: Organismal Systems > Sensory system
